Terpenoid backbone biosynthesis in Bifidobacterium longum ERR2230052
Subsystem of AGORA2 Bifidobacterium longum ERR2230052, a genome-scale metabolic model of Bifidobacterium longum ERR2230052, version 2.01. It holds 13 reactions and 7 genes.

1. 1-deoxy-D-xylulose 5-phosphate synthase, EC 4.1.3.37
   Glyceraldehyde 3-phosphate + H+ + Pyruvate => CO2 + 1-deoxy-D-xylulose 5-phosphate  (cytosol)
   Genes: ERR2230052.contigs.RAST.CDS.767

2. 1-deoxy-D-xylulose reductoisomerase, reversible, EC 1.1.1.267
   1-deoxy-D-xylulose 5-phosphate + H+ + NADPH <=> 2-C-methyl-D-erythritol 4-phosphate + NADP+  (cytosol)
   Genes: ERR2230052.contigs.RAST.CDS.295

3. 2-C-methyl-D-erythritol 4-phosphate cytidylyltransferase, EC 2.7.7.60
   2-C-methyl-D-erythritol 4-phosphate + CTP + H+ => 4-(cytidine 5-diphospho)-2-C-methyl-D-erythritol + Diphosphate  (cytosol)
   Genes: ERR2230052.contigs.RAST.CDS.1398

4. 4-(cytidine 5-diphospho)-2-C-methyl-D-erythritol kinase, EC 2.7.1.148
   4-(cytidine 5-diphospho)-2-C-methyl-D-erythritol + ATP => 2-phospho-4-(cytidine 5-diphospho)-2-C-methyl-D-erythritol + ADP + H+  (cytosol)
   Genes: ERR2230052.contigs.RAST.CDS.170

5. 2-C-methyl-D-erythritol 2,4-cyclodiphosphate synthase, EC 4.6.1.12
   2-phospho-4-(cytidine 5-diphospho)-2-C-methyl-D-erythritol => 2-C-methyl-D-erythritol 2,4-cyclodiphosphate + CMP  (cytosol)
   Genes: ERR2230052.contigs.RAST.CDS.630

6. 2C-methyl-D-erythritol 2,4 cyclodiphosphate dehydratase, EC 1.17.7.1
   2-C-methyl-D-erythritol 2,4-cyclodiphosphate + NADH => 1-hydroxy-2-methyl-2-(E)-butenyl 4-diphosphate + H2O + NAD+  (cytosol)
   Genes: ERR2230052.contigs.RAST.CDS.294

7. 1-hydroxy-2-methyl-2-(E)-butenyl 4-diphosphate reductase (dmpp), EC 1.17.1.2
   1-hydroxy-2-methyl-2-(E)-butenyl 4-diphosphate + H+ + NADH => Dimethylallyl diphosphate + H2O + NAD+  (cytosol)
   Genes: ERR2230052.contigs.RAST.CDS.1771

8. 4-hydroxy-3-methylbut-2-enyl diphosphate reductase (NADP), reversible, EC 1.17.1.2
   1-hydroxy-2-methyl-2-(E)-butenyl 4-diphosphate + H+ + NADPH <=> Dimethylallyl diphosphate + H2O + NADP+  (cytosol)
   Genes: ERR2230052.contigs.RAST.CDS.1771

9. 1-hydroxy-2-methyl-2-(E)-butenyl 4-diphosphate reductase (ipdp), EC 1.17.1.2
   1-hydroxy-2-methyl-2-(E)-butenyl 4-diphosphate + H+ + NADH => H2O + Isopentenyl diphosphate + NAD+  (cytosol)
   Genes: ERR2230052.contigs.RAST.CDS.1771

10. all-trans-Heptaprenyltransferase, EC 2.5.1.90
   all-trans-Heptaprenyl diphosphate + Isopentenyl diphosphate => all-trans-Octaprenyl diphosphate + Diphosphate  (cytosol)

11. trans-hexaprenyltranstransferase, EC 2.5.1.30
   all-trans-Hexaprenyl diphosphate + Isopentenyl diphosphate => all-trans-Heptaprenyl diphosphate + Diphosphate  (cytosol)

12. Hexaprenyl-pyrophosphate-synthase, EC 2.5.1.83
   Farnesyl diphosphate + 3 Isopentenyl diphosphate => all-trans-Hexaprenyl diphosphate + 3 Diphosphate  (cytosol)

13. isopentenyl-diphosphateNAD(P)+ oxidoreductase, EC 1.17.1.2
   1-hydroxy-2-methyl-2-(E)-butenyl 4-diphosphate + H+ + NADPH => H2O + Isopentenyl diphosphate + NADP+  (cytosol)
   Genes: ERR2230052.contigs.RAST.CDS.1771

Genes: ERR2230052.contigs.RAST.CDS.170, ERR2230052.contigs.RAST.CDS.1771, ERR2230052.contigs.RAST.CDS.295, ERR2230052.contigs.RAST.CDS.767, ERR2230052.contigs.RAST.CDS.294, ERR2230052.contigs.RAST.CDS.630, ERR2230052.contigs.RAST.CDS.1398